L-proline biosynthesis in Marixanthomonas spongiae

Class: Amino-acid biosynthesis. Proteins placed by automatic annotation (unreviewed entries).

Sub-pathway: L-glutamate 5-semialdehyde from L-glutamate
Step 1 of 2: glutamate 5-kinase (EC 2.7.2.11). Genes: proB (DDV96_00605, A0A2U0I8M0)
  L-glutamate + ATP = L-glutamyl 5-phosphate + ADP [RHEA:14877]
Step 2 of 2: glutamate-5-semialdehyde dehydrogenase (EC 1.2.1.41). Genes: proA (DDV96_00610, A0A2U0I7I7)
  L-glutamate 5-semialdehyde + phosphate + NADP(+) = L-glutamyl 5-phosphate + NADPH + H(+) [RHEA:19541]

Sub-pathway: L-proline from L-glutamate 5-semialdehyde
Step 1 of 1: pyrroline-5-carboxylate reductase (EC 1.5.1.2). Genes: proC (DDV96_00600, A0A2U0I7J2)
  L-proline + NADP(+) = (S)-1-pyrroline-5-carboxylate + NADPH + 2 H(+) [RHEA:14109]
  L-proline + NAD(+) = (S)-1-pyrroline-5-carboxylate + NADH + 2 H(+) [RHEA:14105]

Not placed at a step:
Other members. Genes: rocD (DDV96_06210, A0A2U0I409)
